protein > synthesis > ribosomal protein > unknown > large subunit
Eucalyptus grandis, MapMan bin assignment (MapMan 3, Phytozome 201)

Identifier: 29.2.1.99.2
Parent bin: protein > synthesis > ribosomal protein > unknown
Child terms with annotated genes: protein > synthesis > ribosomal protein > unknown > large subunit > L18 (1); protein > synthesis > ribosomal protein > unknown > large subunit > L23 (1); protein > synthesis > ribosomal protein > unknown > large subunit > L34 (1); protein > synthesis > ribosomal protein > unknown > large subunit > L39 (7); protein > synthesis > ribosomal protein > unknown > large subunit > L18/L5 (6)

protein > synthesis > ribosomal protein > unknown > large subunit > L18 (1):
- LOC104433445 (50S ribosomal protein L18)

protein > synthesis > ribosomal protein > unknown > large subunit > L23 (1):
- LOC104418266 (uncharacterized LOC104418266)

protein > synthesis > ribosomal protein > unknown > large subunit > L34 (1):
LOC104440916

protein > synthesis > ribosomal protein > unknown > large subunit > L39 (7):
- EUGRSUZ_H02102
- LOC104430189 (uncharacterized LOC104430189)
- LOC104416583 (60S ribosomal protein L39-3)
- EUGRSUZ_H04568
- LOC104433384 (60S ribosomal protein L39)
- LOC104415736 (uncharacterized LOC104415736)
- EUGRSUZ_E02080

protein > synthesis > ribosomal protein > unknown > large subunit > L18/L5 (6):
- EUGRSUZ_D01469
- EUGRSUZ_L00067
- EUGRSUZ_L00075
- LOC104414815 (uncharacterized LOC104414815)
- EUGRSUZ_L00161
- LOC104431016 (50S ribosomal protein L18)
